# Fructoselysine and Psicoselysine Degradation (SMP0479269)

Organism: Kluyvera ascorbata ATCC 33433
Category: Metabolite Pathway / Metabolic
Propagated by homology from SMP0002063

## Summary
Fructosamines are compounds that result from glycation reactions between a sugar and a primary amine, followed by isomerization via the Amadori rearrangement. In fructoselysine degradation, fructoselysine firstly converts to 1-[(5-Amino-5-carboxypentyl)amino]-1-deoxyfructose by protein frlC, and then 1-[(5-Amino-5-carboxypentyl)amino]-1-deoxyfructose is transformed to fructoselysine-6-phosphate by fructoselysine kinase which is powered by ATP. Fructoselysine-6-phosphate finally degrades to β-D-Glucose 6-phosphate and L-lysine by fructoselysine 6-phosphate deglycase.

## Proteins
RpoA

## Genes in the diagram
recN, trmE, rpoA

## Compounds and other labels in the diagram
1-[(5-Amino-5-carboxypentyl)amino]-1-deoxyfructose; Adenosine diphosphate; Adenosine triphosphate; Fructoselysine; Fructoselysine-6-phosphate; Hydrogen Ion; L-Lysine; Water; β-D-Glucose 6-phosphate